Aminoacyl-tRNA synthetases in gamma proteobacterium HdN1

Genome GCA_000198515.1 (Gammaproteobacteria); 23 of 26 orthologous groups present.

- AlaS, Alanyl-tRNA synthetase (COG0013; EC 6.1.1.7): HDN1F_11180 (CBL44701.1, 876 aa)
  tRNA(Ala) + L-alanine + ATP = L-alanyl-tRNA(Ala) + AMP + diphosphate
- AsnS, Aspartyl/asparaginyl-tRNA synthetase (COG0017; EC 6.1.1.22): HDN1F_32330 (CBL46816.1, 473 aa)
  tRNA(Asn) + L-asparagine + ATP = L-asparaginyl-tRNA(Asn) + AMP + diphosphate + H(+)
- ArgS, Arginyl-tRNA synthetase (COG0018; EC 6.1.1.19): HDN1F_23580 (CBL45941.1, 586 aa)
  tRNA(Arg) + L-arginine + ATP = L-arginyl-tRNA(Arg) + AMP + diphosphate
- AspS, Aspartyl-tRNA synthetase (COG0173; EC 6.1.1.12): HDN1F_32750 (CBL46858.1, 588 aa)
  tRNA(Asp) + L-aspartate + ATP = L-aspartyl-tRNA(Asp) + AMP + diphosphate
- CysS, Cysteinyl-tRNA synthetase (COG0215; EC 6.1.1.16): HDN1F_02290 (CBL43812.1, 474 aa)
  tRNA(Cys) + L-cysteine + ATP = L-cysteinyl-tRNA(Cys) + AMP + diphosphate
- GatA, Asp-tRNAAsn/Glu-tRNAGln amidotransferase A subunit or related amidase (COG0154; EC 6.3.5.7): HDN1F_06160 (CBL44199.1, 484 aa), HDN1F_08480 (CBL44431.1, 490 aa)
  L-glutamyl-tRNA(Gln) + L-glutamine + ATP + H2O = L-glutaminyl-tRNA(Gln) + L-glutamate + ADP + phosphate + H(+)
- GatB, Asp-tRNAAsn/Glu-tRNAGln amidotransferase B subunit (COG0064): HDN1F_06150 (CBL44198.1, 482 aa)
- GatC, Asp-tRNAAsn/Glu-tRNAGln amidotransferase C subunit (COG0721): HDN1F_06170 (CBL44200.1, 101 aa)
- GlyS, Glycyl-tRNA synthetase beta subunit (COG0751; EC 6.1.1.14): HDN1F_00060 (CBL43589.1, 691 aa)
  tRNA(Gly) + glycine + ATP = glycyl-tRNA(Gly) + AMP + diphosphate
- GlyQ, Glycyl-tRNA synthetase alpha subunit (COG0752; EC 6.1.1.14): HDN1F_00070 (CBL43590.1, 317 aa)
  tRNA(Gly) + glycine + ATP = glycyl-tRNA(Gly) + AMP + diphosphate
- HisS, Histidyl-tRNA synthetase (COG0124; EC 6.1.1.21): HDN1F_21790 (CBL45762.1, 425 aa)
  tRNA(His) + L-histidine + ATP = L-histidyl-tRNA(His) + AMP + diphosphate + H(+)
- IleS, Isoleucyl-tRNA synthetase (COG0060; EC 6.1.1.5): HDN1F_03240 (CBL43907.1, 937 aa)
  tRNA(Ile) + L-isoleucine + ATP = L-isoleucyl-tRNA(Ile) + AMP + diphosphate
- LeuS, Leucyl-tRNA synthetase (COG0495; EC 6.1.1.4): HDN1F_08740 (CBL44457.1, 815 aa)
  tRNA(Leu) + L-leucine + ATP = L-leucyl-tRNA(Leu) + AMP + diphosphate
- LysU, Lysyl-tRNA synthetase (class II) (COG1190; EC 6.1.1.6): HDN1F_22510 (CBL45834.1, 500 aa)
  tRNA(Lys) + L-lysine + ATP = L-lysyl-tRNA(Lys) + AMP + diphosphate
- MetG, Methionyl-tRNA synthetase (COG0143; EC 6.1.1.10): HDN1F_32420 (CBL46825.1, 707 aa)
  tRNA(Met) + L-methionine + ATP = L-methionyl-tRNA(Met) + AMP + diphosphate
- PheS, Phenylalanyl-tRNA synthetase alpha subunit (COG0016; EC 6.1.1.20): HDN1F_10600 (CBL44643.1, 338 aa)
  tRNA(Phe) + L-phenylalanine + ATP = L-phenylalanyl-tRNA(Phe) + AMP + diphosphate + H(+)
- PheT, Phenylalanyl-tRNA synthetase beta subunit (COG0072; EC 6.1.1.20): HDN1F_10610 (CBL44644.1, 790 aa)
  tRNA(Phe) + L-phenylalanine + ATP = L-phenylalanyl-tRNA(Phe) + AMP + diphosphate + H(+)
- ProS, Prolyl-tRNA synthetase (COG0442; EC 6.1.1.15): HDN1F_32730 (CBL46856.1, 574 aa)
  tRNA(Pro) + L-proline + ATP = L-prolyl-tRNA(Pro) + AMP + diphosphate
- SerS, Seryl-tRNA synthetase (COG0172; EC 6.1.1.11): HDN1F_15790 (CBL45162.1, 427 aa)
  (1) tRNA(Ser) + L-serine + ATP = L-seryl-tRNA(Ser) + AMP + diphosphate + H(+). (2) tRNA(Sec) + L-serine + ATP = L-seryl-tRNA(Sec) + AMP + diphosphate + H(+)
- TrpS, Tryptophanyl-tRNA synthetase (COG0180; EC 6.1.1.2): HDN1F_20440 (CBL45627.1, 339 aa)
  tRNA(Trp) + L-tryptophan + ATP = L-tryptophyl-tRNA(Trp) + AMP + diphosphate + H(+)
- TyrS, Tyrosyl-tRNA synthetase (COG0162; EC 6.1.1.1): HDN1F_08870 (CBL44470.1, 404 aa)
  tRNA(Tyr) + L-tyrosine + ATP = L-tyrosyl-tRNA(Tyr) + AMP + diphosphate + H(+)
- ThrS, Threonyl-tRNA synthetase (COG0441; EC 6.1.1.3): HDN1F_02300 (CBL43813.1, 647 aa)
  tRNA(Thr) + L-threonine + ATP = L-threonyl-tRNA(Thr) + AMP + diphosphate + H(+)
- ValS, Valyl-tRNA synthetase (COG0525; EC 6.1.1.9): HDN1F_21540 (CBL45737.1, 943 aa)
  tRNA(Val) + L-valine + ATP = L-valyl-tRNA(Val) + AMP + diphosphate
Not found in this genome: GRS1 (COG0423), LysS (COG1384), SepRS (COG2024)
